UDP-N-acetylmuramoyl-pentapeptide biosynthesis I (meso-diaminopimelate containing) in Candidatus Caccopulliclostridium gallistercoris
Subsystem of SRR22360817_bin.1 (ParkinsonLab/Chicken_microbiome), a genome-scale metabolic model of Candidatus Caccopulliclostridium gallistercoris. It holds 7 reactions and 6 genes.
The model file names no subsystems; reactions are grouped by the subsystem or pathway that their identifiers have in BiGG, VMH, KEGG or MetaCyc, so a group may be only a fragment of its pathway.

1. Phosphoenolpyruvate:UDP-N-acetyl-D-glucosamine 1-carboxyvinyl-transferase, EC 2.5.1.7
   Phosphoenolpyruvate + UDP-N-acetylglucosamine -> Phosphate + UDP-N-acetylglucosamine enolpyruvate  (cytosol)
   Genes: k141_42283_6064_4817

2. UDP-N-acetylmuramate:NADP+ oxidoreductase, EC 1.3.1.98, 1.1.1.158
   H+ + NADH + UDP-N-acetylglucosamine enolpyruvate -> NAD + UDP-MurNAc  (cytosol)
   Genes: k141_164970_896_1723

3. UDP-N-acetylmuramate:L-alanine ligase (ADP-forming), EC 6.3.2.8
   ATP + L-Alanine + UDP-MurNAc -> H+ + ADP + Phosphate + UDP-N-acetylmuramoyl-L-alanine  (cytosol)
   Genes: k141_74819_11120_9861

4. UDP-N-acetylmuramoyl-L-alanine:D-glutamate ligase(ADP-forming), EC 6.3.2.9
   ATP + D-Glutamate + UDP-N-acetylmuramoyl-L-alanine -> H+ + ADP + Phosphate + UDP-N-acetylmuramoyl-L-alanyl-D-glutamate  (cytosol)
   Genes: k141_48719_414_1685

5. UDP-N-acetylmuramoyl-L-alanyl-D-glutamate:(L)-meso-2,6-diaminoheptanedioate gamma-ligase (ADP-forming), EC 6.3.2.13
   ATP + UDP-N-acetylmuramoyl-L-alanyl-D-glutamate + meso-2,6-Diaminopimelate -> H+ + ADP + Phosphate + UDP-N-acetylmuramoyl-L-alanyl-D-gamma-glutamyl-meso-2-6-diaminopimelate  (cytosol)
   Genes: k141_195518_3852_4952

6. UDP-N-acetylmuramate:NADP+ oxidoreductase, EC 1.3.1.98, 1.1.1.158
   H+ + NADPH + UDP-N-acetylglucosamine enolpyruvate -> NADP + UDP-MurNAc  (cytosol)
   Genes: k141_164970_896_1723

7. D-AlanineD-Alanine ligase (ADP-forming), EC 6.3.2.4
   ATP + 2 D-Alanine -> H+ + ADP + Phosphate + Ala-Ala  (cytosol)
   Genes: k141_12572_7338_8378

Genes: k141_42283_6064_4817, k141_12572_7338_8378, k141_48719_414_1685, k141_195518_3852_4952, k141_164970_896_1723, k141_74819_11120_9861